Transport, Outer Membrane Porin in Paeniglutamicibacter antarcticus W2
Subsystem of EMBL GEMs Paeniglutamicibacter antarcticus W2, a genome-scale metabolic model of Paeniglutamicibacter antarcticus W2. It holds 47 reactions and 1 gene.
The model file names no subsystems; reactions are grouped by the subsystem or pathway that their identifiers have in BiGG, VMH, KEGG or MetaCyc, so a group may be only a fragment of its pathway.

- 3 Hydroxyphenylacetic acid [extracellular space] <=> 3 Hydroxyphenylacetic acid [periplasm]. 3 hydroxyphenylacetic acid transport via diffusion extracellular to periplasm, encoded by WP_068736970.1.
- Acetoacetate [extracellular space] <=> Acetoacetate [periplasm]. Acetoacetate transport via diffusion (extracellular to periplasm), no gene assigned.
- Adenine [extracellular space] <=> Adenine [periplasm]. Adenine transport via diffusion (extracellular to periplasm), no gene assigned.
- 2-Oxoglutarate [extracellular space] <=> 2-Oxoglutarate [periplasm]. Alpha-ketoglutarate transport via diffusion (extracellular to periplasm), no gene assigned.
- L-Alanine [extracellular space] <=> L-Alanine [periplasm]. L-alanine transport via diffusion (extracellular to periplasm), no gene assigned.
- N-Acetyl-D-glucosamine(anhydrous)N-Acetylmuramic acid [extracellular space] <=> N-Acetyl-D-glucosamine(anhydrous)N-Acetylmuramic acid [periplasm]. GlcNAc-anhMurNAc transport via diffusion (extracellular to periplasm), no gene assigned.
- L-Arabinose [extracellular space] <=> L-Arabinose [periplasm]. L-arabinose transport via diffusion (extracellular to periplasm), no gene assigned.
- Arsenite [extracellular space] <=> Arsenite [periplasm]. Arsenite transport via diffusion (extracellular to periplasm), no gene assigned.
- L-Aspartate [extracellular space] <=> L-Aspartate [periplasm]. L-aspartate transport via diffusion (extracellular to periplasm), no gene assigned.
- Beta-Alanine [extracellular space] <=> Beta-Alanine [periplasm]. Beta-alanine transport via diffusion (extracellular to periplasm), no gene assigned.
- Cadmium [extracellular space] <=> Cadmium [periplasm]. Cadmium (Cd+2) transport via diffusion (extracellular to periplasm), no gene assigned.
- Cys-Gly [extracellular space] <=> Cys-Gly [periplasm]. L-Cysteinylglycine transport via diffusion (extracellular to periplasm), no gene assigned.
- Choline [extracellular space] <=> Choline [periplasm]. Choline transport via diffusion (extracellular to periplasm), no gene assigned.
- L-Carnitine [extracellular space] <=> L-Carnitine [periplasm]. L-carnitine transport via diffusion (extracellular to periplasm), no gene assigned.
- Cu2+ [extracellular space] <=> Cu2+ [periplasm]. Copper (Cu+2) transport via diffusion (extracellular to periplasm), no gene assigned.
- D Arabinose [extracellular space] <=> D Arabinose [periplasm]. D-arabinose transport via diffusion (extracellular to periplasm), encoded by WP_068736970.1.
- Decanoate (n-C10:0) [extracellular space] <=> Decanoate (n-C10:0) [periplasm]. Decanoate transport via diffusion (extracellular to periplasm), no gene assigned.
- D-Lactate [extracellular space] <=> D-Lactate [periplasm]. D-lactate transport via diffusion (extracellular to periplasm), no gene assigned.
- D-Serine [extracellular space] <=> D-Serine [periplasm]. D-serine transport via diffusion (extracellular to periplasm), no gene assigned.
- Sn-Glycero-3-phosphoethanolamine [extracellular space] <=> Sn-Glycero-3-phosphoethanolamine [periplasm]. Glycero-3-phosphoethanolamine transport via diffusion (extracellular to periplasm), no gene assigned.
- D-Glucose [extracellular space] <=> D-Glucose [periplasm]. Glucose transport via diffusion (extracellular to periplasm), no gene assigned.
- L-Glutamine [extracellular space] <=> L-Glutamine [periplasm]. L-glutamine transport via diffusion (extracellular to periplasm), no gene assigned.
- Glycine betaine [extracellular space] <=> Glycine betaine [periplasm]. Glycine betaine transport via diffusion (extracellular to periplasm), no gene assigned.
- Glycerol 3-phosphate [extracellular space] <=> Glycerol 3-phosphate [periplasm]. Glycerol-3-phosphate transport via diffusion (extracellular to periplasm), no gene assigned.
- Glycine [extracellular space] <=> Glycine [periplasm]. Glycine transport via diffusion (extracellular to periplasm), no gene assigned.
- H2O [extracellular space] <=> H2O [periplasm]. H2O transport via diffusion (extracellular to periplasm), spontaneous (no gene).
- 3-hydroxycinnamic acid [extracellular space] <=> 3-hydroxycinnamic acid [periplasm]. 3-hydroxycinnamic acid transport via diffusion (extracellular to periplasm), no gene assigned.
- 3-(3-hydroxy-phenyl)propionate [extracellular space] <=> 3-(3-hydroxy-phenyl)propionate [periplasm]. 3-(3-hydroxyphenyl)propionate transport via diffusion (extracellular to periplasm), no gene assigned.
- Isocitrate [extracellular space] <=> Isocitrate [periplasm]. Citrate transport via diffusion extracellular to periplasm, no gene assigned.
- L-Lactate [extracellular space] <=> L-Lactate [periplasm]. L-lactate transport via diffusion (extracellular to periplasm), no gene assigned.
- Melibiose [extracellular space] <=> Melibiose [periplasm]. Melibiose transport via diffusion (extracellular to periplasm), no gene assigned.
- Magnesium [extracellular space] <=> Magnesium [periplasm]. Magnesium (Mg+2) transport via diffusion (extracellular to periplasm), no gene assigned.
- S-Methyl-L-methionine [extracellular space] <=> S-Methyl-L-methionine [periplasm]. S-methyl-L-methionine transport via diffusion (extracellular to periplasm), no gene assigned.
- Ammonium [extracellular space] <=> Ammonium [periplasm]. Ammonia transport via diffusion (extracellular to periplasm), spontaneous (no gene).
- Nitrate [extracellular space] <=> Nitrate [periplasm]. Nitrate transport via diffusion (extracellular to periplasm), no gene assigned.
- Octanoate (n-C8:0) [extracellular space] <=> Octanoate (n-C8:0) [periplasm]. Octanoate transport via diffusion (extracellular to periplasm), no gene assigned.
- L-Phenylalanine [extracellular space] <=> L-Phenylalanine [periplasm]. L-phenylalanine transport via diffusion (extracellular to periplasm), no gene assigned.
- L-Prolinylglycine [extracellular space] <=> L-Prolinylglycine [periplasm]. L-Prolinylglycine transport via diffusion (extracellular to periplasm), no gene assigned.
- Putrescine [extracellular space] <=> Putrescine [periplasm]. Putrescine transport via diffusion (extracellular to periplasm), no gene assigned.
- D-Ribose [extracellular space] <=> D-Ribose [periplasm]. Ribose transport via diffusion (extracellular to periplasm), no gene assigned.
- Shikimate [extracellular space] <=> Shikimate [periplasm]. Shikimate transport via diffusion (extracellular to periplasm), no gene assigned.
- Succinate [extracellular space] <=> Succinate [periplasm]. Succinate transport via diffusion (extracellular to periplasm), no gene assigned.
- D-tartrate [extracellular space] <=> D-tartrate [periplasm]. D-tartrate transport via diffusion (extracellular to periplasm), no gene assigned.
- L-Tryptophan [extracellular space] <=> L-Tryptophan [periplasm]. L-tryptophan transport via diffusion (extracellular to periplasm), no gene assigned.
- UMP [extracellular space] <=> UMP [periplasm]. UMP transport via diffusion (extracellular to periplasm), no gene assigned.
- Uracil [extracellular space] <=> Uracil [periplasm]. Uracil transport via diffusion (extracellular to periplasm), no gene assigned.
- Zinc [extracellular space] <=> Zinc [periplasm]. Zinc (Zn+2) transport via diffusion (extracellular to periplasm), no gene assigned.